1802.11 (emmamglass/ProbioticsAndWomensHealth): Naphthalene degradation
Organism: Mycobacterium farcinogenes
11 reactions and 30 genes.
The model file names no subsystems; reactions are grouped by the subsystem or pathway that their identifiers have in BiGG, VMH, KEGG or MetaCyc, so a group may be only a fragment of its pathway.
Identifiers like azo:azo2517 are KEGG genes, often of other species, which seem to stand in for this genome's matching genes.

reaction | equation | compartment | EC | gene rule | PMID
naphthalene,NADH:oxygen oxidoreductase (1,2-hydroxylating) | 2-Methylnaphthalene + NADH + O2 + H+ -> cis-1,2-Dihydroxy-1,2-dihydro-7-methylnaphthalene + NAD | cytosol | 1.14.12.12 | azo:azo2517 | -
naphthalene,NADH:oxygen oxidoreductase (1,2-hydroxylating) | 1-Methylnaphthalene + NADH + O2 + H+ -> cis-1,2-Dihydroxy-1,2-dihydro-8-methylnaphthalene + NAD | cytosol | 1.14.12.12 | azo:azo2517 | -
naphthalene,NADH:oxygen oxidoreductase (1,2-hydroxylating) | (2-Naphthyl)methanol + NADH + O2 + H+ -> cis-1,2-Dihydroxy-1,2-dihydro-7-hydroxymethylnaphthalene + NAD | cytosol | 1.14.12.12 | azo:azo2517 | -
Salicylate,Nadph:Oxygen Oxidoreductase (5-Hydroxylating) | SALC + NADPH + O2 + H+ -> Gentisate + H2O + NADP | cytosol | 1.14.13.- | azo:azo2517 | -
rxn07523 | NADH + O2 + H+ + SALC -> H2O + NAD + Gentisate | cytosol | 1.14.13.-, 1.14.13.172 | azo:azo2517 | -
naphthalene,NADH:oxygen oxidoreductase (1,2-hydroxylating) | Naphthalene + NADH + O2 + H+ -> cis-1,2-Dihydronaphthalene-1,2-diol + NAD | cytosol | 1.14.12.12 | azo:azo2517 | -
Alcohol:Nad+ Oxidoreductase | NAD + (2-Naphthyl)methanol <-> 2-Naphthaldehyde + NADH + H+ | cytosol | 1.1.1.1 | mrh:MycrhN_5192 or mphl:MPHLCCUG_04232 or ppq:PPSQR21_025320 or mft:XA26_33660 or myv:G155_05085 or lbj:LBJ_2359 or rav:AAT18_15885 or bxe:Bxe_B2518 or bxe:Bxe_B2357 or bts:Btus_1061 or alo:CRK58325 or hya:HY04AAS1_1631 or mfj:MFLOJ_58300 or mft:XA26_38970 or mft:XA26_02520 or msm:MSMEG_0127 or halr:EFA46_010005 or rrz:CS378_05535 or nah:F5544_23755 or reh:H16_B0517 or msm:MSMEG_3464 or msm:MSMEG_2048 or mdx:BTO20_35350 or msm:MSMEG_6616 | -
1-Hydroxymethylnaphthalene:Nad+ Oxidoreductase | 1-Naphthalenemethanol + NAD <-> 1-Naphthaldehyde + NADH + H+ | cytosol | 1.1.1.1 | mrh:MycrhN_5192 or mphl:MPHLCCUG_04232 or ppq:PPSQR21_025320 or mft:XA26_33660 or myv:G155_05085 or lbj:LBJ_2359 or rav:AAT18_15885 or bxe:Bxe_B2518 or bxe:Bxe_B2357 or bts:Btus_1061 or alo:CRK58325 or hya:HY04AAS1_1631 or mfj:MFLOJ_58300 or mft:XA26_38970 or mft:XA26_02520 or msm:MSMEG_0127 or halr:EFA46_010005 or rrz:CS378_05535 or nah:F5544_23755 or reh:H16_B0517 or msm:MSMEG_3464 or msm:MSMEG_2048 or mdx:BTO20_35350 or msm:MSMEG_6616 | -
Salicylate,Nadh:Oxygen Oxidoreductase (1-Hydroxylating,Decarboxylating) | m-Cresotic acid + NADH + O2 + 2 H+ -> 4-Methylcatechol + H2O + NAD + CO2 | cytosol | 1.14.13.1 | mft:XA26_29150 or sco:SCO3245 or mdx:BTO20_12830 or boh:AKI39_07430 or mprt:ET475_03595 | -
Salicylate,Nadh:Oxygen Oxidoreductase (1-Hydroxylating,Decarboxylating) | 3-Methylsalicylate + NADH + O2 + 2 H+ -> 3-Methylcatechol + H2O + NAD + CO2 | cytosol | 1.14.13.1 | mft:XA26_29150 or sco:SCO3245 or mdx:BTO20_12830 or boh:AKI39_07430 or mprt:ET475_03595 | -
Salicylate,Nadh:Oxygen Oxidoreductase (1-Hydroxylating,Decarboxylating) | 4-Hydroxymethylsalicylate + NADH + O2 + 2 H+ -> 4-Hydroxymethylcatechol + H2O + NAD + CO2 | cytosol | 1.14.13.1 | mft:XA26_29150 or sco:SCO3245 or mdx:BTO20_12830 or boh:AKI39_07430 or mprt:ET475_03595 | -